AMP biosynthesis via salvage pathway in Streptomyces noursei

Class: Purine metabolism. Proteins placed by automatic annotation (unreviewed entries).

Sub-pathway: AMP from ADP
Step 1 of 1: adenylate kinase (EC 2.7.4.3). Genes: adk (AOB60_37315, A0A2N8P4D1)
  AMP + ATP = 2 ADP [RHEA:12973]

Sub-pathway: AMP from adenine
Step 1 of 1: adenine phosphoribosyltransferase (EC 2.4.2.7). Genes: apt (AOB60_12010, A0A2N8PK39)
  AMP + diphosphate = 5-phospho-alpha-D-ribose 1-diphosphate + adenine [RHEA:16609]
